A KEGG organism pathway
Organism: Chondrus crispus (carragheen) (Eukaryotes > Plants > Red algae > Florideophyceae)
Derived from the reference map by orthology, which does not show that the pathway is active here.
Only part of this genome's gene assignments is listed here.

[Reaction sequence 1]
1) Pimeloyl-[acyl-carrier protein] => 8-Amino-7-oxononanoate. Pimeloyl-[acyl-carrier protein] + L-Alanine <=> 8-Amino-7-oxononanoate + Acyl-carrier protein + CO2 (R10124, EC 2.3.1.47). Catalysed by 8-amino-7-oxononanoate synthase: CHC_T00004094001, CHC_T00004096001.
2) New starting compound: Pimeloyl-CoA => 8-Amino-7-oxononanoate. Pimeloyl-CoA + L-Alanine <=> 8-Amino-7-oxononanoate + CoA + CO2 (R03210, EC 2.3.1.47). Catalysed by 8-amino-7-oxononanoate synthase: CHC_T00004094001, CHC_T00004096001.
3) 8-Amino-7-oxononanoate => 7,8-Diaminononanoate. S-Adenosyl-L-methionine + 8-Amino-7-oxononanoate <=> S-Adenosyl-4-methylthio-2-oxobutanoate + 7,8-Diaminononanoate (R03231, EC 2.6.1.62). Catalysed by bifunctional dethiobiotin synthetase / spermidine---8-amino-7-oxononanoate transaminase: CHC_T00002287001.
4) 7,8-Diaminononanoate => Dethiobiotin. ATP + 7,8-Diaminononanoate + CO2 <=> ADP + Orthophosphate + Dethiobiotin (R03182, EC 6.3.3.3). Catalysed by bifunctional dethiobiotin synthetase / spermidine---8-amino-7-oxononanoate transaminase: CHC_T00002287001.
5) Dethiobiotin => Biotin. Dethiobiotin + Sulfur donor + 2 S-Adenosyl-L-methionine + 2 e- + 2 H+ <=> Biotin + 2 L-Methionine + 2 5'-Deoxyadenosine (R01078, EC 2.8.1.6). Catalysed by biotin synthase: CHC_T00009361001.

[Reaction sequence 2 (genes listed for only part of it)]
1) Malonyl-[acyl-carrier protein] => Malonyl-[acp] methyl ester. Reaction R09543.
2) Malonyl-[acp] methyl ester => 3-Ketoglutaryl-[acp] methyl ester. Malonyl-[acp] methyl ester + Malonyl-[acyl-carrier protein] <=> 3-Ketoglutaryl-[acp] methyl ester + CO2 + Acyl-carrier protein (R10115, EC 2.3.1.179). Catalysed by 3-oxoacyl-[acyl-carrier-protein] synthase II: CHC_T00009465001.
3) 3-Ketoglutaryl-[acp] methyl ester => 3-Hydroxyglutaryl-[acp] methyl ester. 3-Ketoglutaryl-[acp] methyl ester + NADPH + H+ <=> 3-Hydroxyglutaryl-[acp] methyl ester + NADP+ (R10116, EC 1.1.1.100). Catalysed by 3-oxoacyl-[acyl-carrier protein] reductase: CHC_T00008517001.
4) 3-Hydroxyglutaryl-[acp] methyl ester => Enoylglutaryl-[acp] methyl ester. 3-Hydroxyglutaryl-[acp] methyl ester <=> Enoylglutaryl-[acp] methyl ester + H2O (R10117, EC 4.2.1.59). Catalysed by 3-hydroxyacyl-[acyl-carrier-protein] dehydratase: CHC_T00009190001.
5) Enoylglutaryl-[acp] methyl ester => Glutaryl-[acp] methyl ester. Enoylglutaryl-[acp] methyl ester + NADPH + H+ <=> Glutaryl-[acp] methyl ester + NADP+ (R10118, EC 1.3.1.10). Catalysed by enoyl-[acyl-carrier protein] reductase I: CHC_T00009325001.
6) Glutaryl-[acp] methyl ester => 3-Ketopimeloyl-[acp] methyl ester. Glutaryl-[acp] methyl ester + Malonyl-[acyl-carrier protein] <=> 3-Ketopimeloyl-[acp] methyl ester + CO2 + Acyl-carrier protein (R10119, EC 2.3.1.179). Catalysed by 3-oxoacyl-[acyl-carrier-protein] synthase II: CHC_T00009465001.
7) 3-Ketopimeloyl-[acp] methyl ester => 3-Hydroxypimeloyl-[acp] methyl ester. 3-Ketopimeloyl-[acp] methyl ester + NADPH + H+ <=> 3-Hydroxypimeloyl-[acp] methyl ester + NADP+ (R10120, EC 1.1.1.100). Catalysed by 3-oxoacyl-[acyl-carrier protein] reductase: CHC_T00008517001.
8) 3-Hydroxypimeloyl-[acp] methyl ester => Enoylpimeloyl-[acp] methyl ester. 3-Hydroxypimeloyl-[acp] methyl ester <=> Enoylpimeloyl-[acp] methyl ester + H2O (R10121, EC 4.2.1.59). Catalysed by 3-hydroxyacyl-[acyl-carrier-protein] dehydratase: CHC_T00009190001.
9) Enoylpimeloyl-[acp] methyl ester => Pimeloyl-[acyl-carrier protein] methyl ester. Enoylpimeloyl-[acp] methyl ester + NADPH + H+ <=> Pimeloyl-[acyl-carrier protein] methyl ester + NADP+ (R10122, EC 1.3.1.10). Catalysed by enoyl-[acyl-carrier protein] reductase I: CHC_T00009325001.
10) Pimeloyl-[acyl-carrier protein] methyl ester => Pimeloyl-[acyl-carrier protein]. Reaction R09725.

[Further reactions]
- 8-Amino-7-(carboxyamino)nonanoate => Dethiobiotin. 8-Amino-7-(carboxyamino)nonanoate + ATP <=> Dethiobiotin + ADP + Orthophosphate (R12934, EC 6.3.3.3). Catalysed by bifunctional dethiobiotin synthetase / spermidine---8-amino-7-oxononanoate transaminase: CHC_T00002287001.
- 8-Amino-7-oxononanoate => 7,8-Diaminononanoate. Spermidine + 8-Amino-7-oxononanoate <=> N-(3-Aminopropyl)-4-aminobutanal + 7,8-Diaminononanoate (R13517, EC 2.6.1.127). Catalysed by bifunctional dethiobiotin synthetase / spermidine---8-amino-7-oxononanoate transaminase: CHC_T00002287001.

This pathway is Biotin metabolism - Chondrus crispus (carragheen).
KEGG pathway ccp00780
Class: Metabolism > Metabolism of cofactors and vitamins

[Modules complete in this genome]
- Biotin biosynthesis, pimeloyl-ACP/CoA => biotin (M00123)
